Mismatch repair - Spiroplasma culicicola
KEGG pathway scq03430
Organism: Spiroplasma culicicola (Prokaryotes > Bacteria > Mycoplasmatota > Spiroplasma)
Projected from a reference pathway through KEGG orthologs, so not all of it need apply to this organism.
Class: Genetic Information Processing > Replication and repair

Genes:
  ligA (SCULI_v1c01280): NAD-dependent DNA ligase [K01972; EC 6.5.1.2]
  dnaE (SCULI_v1c08770): DNA polymerase III subunit alpha [K02337; EC 2.7.7.7]
  dnaN (SCULI_v1c00020): DNA polymerase III subunit beta [K02338; EC 2.7.7.7]
  holA (SCULI_v1c05850): DNA polymerase III subunit delta [K02340; EC 2.7.7.7]
  holB (SCULI_v1c00100): DNA polymerase III subunit delta' [K02341; EC 2.7.7.7]
  dnaX (SCULI_v1c00070): DNA polymerase III subunits gamma and tau [K02343; EC 2.7.7.7]
  xseA (SCULI_v1c05670): exodeoxyribonuclease VII large subunit [K03601; EC 3.1.11.6]
  SCULI_v1c05680: hypothetical protein [K03602; EC 3.1.11.6]
  pcrA (SCULI_v1c01130): ATP-dependent DNA helicase [K03657; EC 5.6.2.4]
  polC (SCULI_v1c07430): DNA polymerase III subunit alpha (PolC) [K03763; EC 2.7.7.7]
  dam (SCULI_v1c04150): adenine specific DNA methyltransferase [K06223; EC 2.1.1.72]
